Organism: Drosophila melanogaster

Inferred computationally, by protein orthology, from the curated human pathway; names of forms and residue numbers follow that pathway's proteins.

Steps, following the curated links (steps without a link are placed after those that make their inputs):

Step 1: Nuclear translocation of p38 MAPK
Reaction: pp38 alpha/beta/gamma:ABL1:JLP:CDO complex [plasma membrane] → ABL1:JLP:CDO complex [plasma membrane] + phospho-p38 alpha/beta/gamma MAPK [nucleoplasm]
Where:
  pp38 alpha/beta/gamma:ABL1:JLP:CDO complex = complex of ABL1:JLP:CDO complex, Phospho-p38 MAPK alpha/beta/gamma
  ABL1:JLP:CDO complex = complex of ABL1, Cadherin-catenin:JLP:CDO:BOC:Bnip2-Cdc42
  Cadherin-catenin:JLP:CDO:BOC:Bnip2-Cdc42 = complex of Cadherin-catenin:CDO:BOC:Bnip2:CDC42-GTP, syd
  Cadherin-catenin:CDO:BOC:Bnip2:CDC42-GTP = complex of CDC42:GTP, Cadherin-catenin:CDO:BOC:Bnip2
  CDC42:GTP = complex of GTP, CDC42
  Cadherin-catenin:CDO:BOC:Bnip2 = complex of BNIP2 (CG11593), CDO:BOC:Trans-cadherin homodimer:catenin
  CDO:BOC:Trans-cadherin homodimer:catenin = complex of Trans-cadherin homodimers, CDO:BOC
  Trans-cadherin homodimers = complex of 2 Cadherin:Catenin
  Cadherin:Catenin = complex of Ghost homologue of Promyogenic cadherins, alpha/beta catenin
  alpha/beta catenin = any of arm(1-781), alpha-Cat(1-953), Homologues of CTNNA1
  Homologues of CTNNA1 = any of Sry-alpha, alpha-Cat(2-906), Spt
  CDO:BOC = complex of fra(26-1287), fra(31-1114)
  Phospho-p38 MAPK alpha/beta/gamma = any of Homologues of p-T180,Y182-MAPK11, p-T180,Y182-MAPK14 (p38b), Homologues of p-T183,Y185-MAPK12
  Homologues of p-T180,Y182-MAPK11 = any of p-T180,Y182-MAPK11 (p38b), p-T180,Y182-MAPK11 (p38a), p-T180,Y182-MAPK11 (p38c)
  p-T180,Y182-MAPK11 (p38b): with O-phospho-L-threonine at 180, O4'-phospho-L-tyrosine at 182
  p-T180,Y182-MAPK11 (p38a): with O-phospho-L-threonine at 180, O4'-phospho-L-tyrosine at 182
  p-T180,Y182-MAPK11 (p38c): with O-phospho-L-threonine at 180, O4'-phospho-L-tyrosine at 182
  p-T180,Y182-MAPK14 (p38b): with O-phospho-L-threonine at 180, O4'-phospho-L-tyrosine at 182
  Homologues of p-T183,Y185-MAPK12 = any of p-T183,Y185-MAPK12 (p38b), p-T183,Y185-MAPK12 (p38a), p-T183,Y185-MAPK12 (p38c)
  p-T183,Y185-MAPK12 (p38b): with O-phospho-L-threonine at 183, O-phospho-L-threonine at 185
  p-T183,Y185-MAPK12 (p38a): with O-phospho-L-threonine at 183, O-phospho-L-threonine at 185
  p-T183,Y185-MAPK12 (p38c): with O-phospho-L-threonine at 183, O-phospho-L-threonine at 185
  phospho-p38 alpha/beta/gamma MAPK = any of Homologues of p-T180,Y182-MAPK11, p-T180,Y182-MAPK14 (p38b), Homologues of MAPK12
  Homologues of MAPK12 = any of MAPK12 (p38b), MAPK12 (p38a), MAPK12 (p38c)
PMID: 10601328, 19564926
Next: step 2

Step 2: Phosphorylation of MEF2 proteins by p38
Reaction: phospho-p38 alpha/beta/gamma MAPK + 5 ATP + Mef2(1-507) → phospho p38:phospho MEF2 + 5 ADP
Location: nucleoplasm
Enzyme or catalyst: phospho-p38 alpha/beta/gamma MAPK, protein serine/threonine kinase activity (EC 2.7.11.-)
Where:
  phospho p38:phospho MEF2 = complex of phospho-MEF2 proteins, phospho-p38 alpha/beta/gamma MAPK
  phospho-MEF2 proteins = any of phospho-Mef2, Mef2(1-365)
  phospho-Mef2: with O-phospho-L-threonine at 293, O-phospho-L-threonine at 300, O-phospho-L-serine at 387
PMID: 9069290, 9988769, 10805738, 10330143, 9858528
Next: step 3

Step 3: Interaction of MyoD:E protein with MEF2
Reaction: phospho-MEF2 proteins + Myod:phospho-E heterodimers → MyoD:phospho-E:phospho MEF2
Location: nucleoplasm
Where:
  Myod:phospho-E heterodimers = complex of phospho-E proteins, nau
  phospho-E proteins = any of phospho-da, da(1-667)
  phospho-da: with O-phospho-L-serine at 139
  MyoD:phospho-E:phospho MEF2 = complex of phospho-MEF2 proteins, Myod:phospho-E heterodimers
PMID: 9418854

Step 4: CDO binds BOC
Reaction: fra(26-1287) + fra(31-1114) → CDO:BOC
Location: plasma membrane
PMID: 11782431, 9786951

Participating genes (15): Abl, CG11593, Cdc42, Mef2, Spt, Sry-alpha, alpha-Cat, arm, da, fra, nau, p38a, p38b, p38c, syd

These steps make up the pathway: Myogenesis
Reactome R-DME-525793; GO: positive regulation of muscle cell differentiation (GO:0051149)

Parent pathway: Developmental Biology

PMID: 15923648